Organism: Vreelandella glaciei. Proteins placed by automatic annotation (unreviewed entries).

Sub-pathway: L-seryl-tRNA(Sec) from L-serine and tRNA(Sec)
Step 1 of 1: serine--tRNA ligase (EC 6.1.1.11). Genes: serS (HZS80_05990, A0A7Z0RY02)
  tRNA(Ser) + L-serine + ATP = L-seryl-tRNA(Ser) + AMP + diphosphate + H(+) [RHEA:12292]
  tRNA(Sec) + L-serine + ATP = L-seryl-tRNA(Sec) + AMP + diphosphate + H(+) [RHEA:42580]

Pathway: selenocysteinyl-tRNA(Sec) biosynthesis (aminoacyl-trna biosynthesis) in Vreelandella glaciei.
